L-phenylalanine degradation in Streptomyces niveus

Class: Amino-acid degradation. Proteins placed by automatic annotation (unreviewed entries).

Sub-pathway: acetoacetate and fumarate from L-phenylalanine
Step 4 of 6: homogentisate 1,2-dioxygenase (EC 1.13.11.5). Genes: hmgA (BBN63_27985, A0A1U9QYZ3)
  homogentisate + O2 = 4-maleylacetoacetate + H(+) [RHEA:15449]

Not placed at a step:
Other members. Genes: BBN63_13355 (A0A1U9QSA8)
